C21-steroid hormone metabolism in Delphinapterus leucas

Class: Lipid metabolism. Proteins placed by automatic annotation (unreviewed entries).

Member: cholesterol monooxygenase (side-chain-cleaving) (EC 1.14.15.6). Genes: LOC111177811 (A0A2Y9NKT5)
  6 reduced [adrenodoxin] + cholesterol + 3 O2 + 6 H(+) = 4-methylpentanal + pregnenolone + 6 oxidized [adrenodoxin] + 4 H2O [RHEA:35739]
  2 reduced [adrenodoxin] + cholesterol + O2 + 2 H(+) = (22R)-hydroxycholesterol + 2 oxidized [adrenodoxin] + H2O [RHEA:34335]
  (20R,22R)-20,22-dihydroxycholesterol + 2 reduced [adrenodoxin] + O2 + 2 H(+) = 4-methylpentanal + pregnenolone + 2 oxidized [adrenodoxin] + 2 H2O [RHEA:34343]
Member: cholesterol monooxygenase (side-chain-cleaving) (EC 1.14.15.6). Genes: LOC111177811 (A0A2Y9NX63)
  6 reduced [adrenodoxin] + cholesterol + 3 O2 + 6 H(+) = 4-methylpentanal + pregnenolone + 6 oxidized [adrenodoxin] + 4 H2O [RHEA:35739]
  (20R,22R)-20,22-dihydroxycholesterol + 2 reduced [adrenodoxin] + O2 + 2 H(+) = 4-methylpentanal + pregnenolone + 2 oxidized [adrenodoxin] + 2 H2O [RHEA:34343]
  2 reduced [adrenodoxin] + cholesterol + O2 + 2 H(+) = (22R)-hydroxycholesterol + 2 oxidized [adrenodoxin] + H2O [RHEA:34335]
